palmitate biosynthesis III

Organism: Saccharum spontaneum
Source: WildsugarcaneCyc enzyme list, placed on PMN pathways by enzyme name (computationally predicted pathway/genome database)

Steps:
1. an acetoacetyl-[acp] + NADPH + H+ => a (3R)-3-hydroxybutanoyl-[acp] + NADP+ (EC 1.1.1.100; RXN-9514)
   no enzyme is linked to this step in the database
2. a (3R)-3-hydroxybutanoyl-[acp] => H2O + a (2E)-but-2-enoyl-[acp] (EC 4.2.1.59; 4.2.1.58-RXN)
   no enzyme is linked to this step in the database
3. a (2E)-but-2-enoyl-[acp] + NADPH + H+ => a butanoyl-[acp] + NADP+ (EC 1.3.1.39, 1.3.1.10; RXN-9515)
   no enzyme is linked to this step in the database
4. a butanoyl-[acp] + a malonyl-[acp] + H+ => a 3-oxohexanoyl-[acp] + CO2 + a soluble [acyl-carrier protein] (EC 2.3.1.179, 2.3.1.41; RXN-9516)
   no enzyme is linked to this step in the database
5. a 3-oxohexanoyl-[acp] + NADPH + H+ => a (3R)-3-hydroxyhexanoyl-[acp] + NADP+ (EC 1.1.1.100; RXN-9518)
   no enzyme is linked to this step in the database
6. a (3R)-3-hydroxyhexanoyl-[acp] => a (2E)-hex-2-enoyl-[acp] + H2O (EC 4.2.1.59; RXN-9520)
   no enzyme is linked to this step in the database
7. a (2E)-hex-2-enoyl-[acp] + NADPH + H+ => a hexanoyl-[acp] + NADP+ (EC 1.3.1.39, 1.3.1.10; RXN-9521)
   no enzyme is linked to this step in the database
8. a hexanoyl-[acp] + a malonyl-[acp] + H+ => a 3-oxooctanoyl-[acp] + CO2 + a soluble [acyl-carrier protein] (EC 2.3.1.179, 2.3.1.41; RXN-9523)
   no enzyme is linked to this step in the database
9. a 3-oxooctanoyl-[acp] + NADPH + H+ => a (3R)-3-hydroxyoctanoyl-[acp] + NADP+ (EC 1.1.1.100; RXN-9524)
   no enzyme is linked to this step in the database
10. a (3R)-3-hydroxyoctanoyl-[acp] => a (2E)-oct-2-enoyl-[acp] + H2O (EC 4.2.1.59; 4.2.1.59-RXN)
   no enzyme is linked to this step in the database
11. a (2E)-oct-2-enoyl-[acp] + NADPH + H+ => an octanoyl-[acp] + NADP+ (EC 1.3.1.39, 1.3.1.10; RXN-9526)
   no enzyme is linked to this step in the database
12. an octanoyl-[acp] + a malonyl-[acp] + H+ => a 3-oxodecanoyl-[acp] + CO2 + a soluble [acyl-carrier protein] (EC 2.3.1.179, 2.3.1.41; RXN-9527)
   no enzyme is linked to this step in the database
13. a 3-oxodecanoyl-[acp] + NADPH + H+ => a (3R)-3-hydroxydecanoyl-[acp] + NADP+ (EC 1.1.1.100; RXN-9528)
   no enzyme is linked to this step in the database
14. a (3R)-3-hydroxydecanoyl-[acp] => a (2E)-dec-2-enoyl-[acp] + H2O (EC 4.2.1.59; RXN-9655)
   no enzyme is linked to this step in the database
15. a (2E)-dec-2-enoyl-[acp] + NADPH + H+ => a decanoyl-[acp] + NADP+ (EC 1.3.1.104, 1.3.1.10, 1.3.1.39; RXN-9530)
   no enzyme is linked to this step in the database
16. a decanoyl-[acp] + a malonyl-[acp] + H+ => a 3-oxododecanoyl-[acp] + CO2 + a soluble [acyl-carrier protein] (EC 2.3.1.179, 2.3.1.41; RXN-9531)
   no enzyme is linked to this step in the database
17. a 3-oxododecanoyl-[acp] + NADPH + H+ => a (3R)-3-hydroxydodecanoyl-[acp] + NADP+ (EC 1.1.1.100; RXN-9532)
   no enzyme is linked to this step in the database
18. a (3R)-3-hydroxydodecanoyl-[acp] => a (2E)-dodec-2-enoyl-[acp] + H2O (EC 4.2.1.59; RXN-9533)
   no enzyme is linked to this step in the database
19. a (2E)-dodec-2-enoyl-[acp] + NADPH + H+ => a dodecanoyl-[acp] + NADP+ (EC 1.3.1.104, 1.3.1.10, 1.3.1.39; RXN-9534)
   no enzyme is linked to this step in the database
20. a dodecanoyl-[acp] + a malonyl-[acp] + H+ => a 3-oxotetradecanoyl-[acp] + CO2 + a soluble [acyl-carrier protein] (EC 2.3.1.41, 2.3.1.179; RXN-9535)
   no enzyme is linked to this step in the database
21. a 3-oxotetradecanoyl-[acp] + NADPH + H+ => a (3R)-3-hydroxytetradecanoyl-[acp] + NADP+ (EC 1.1.1.100; RXN-9536)
   no enzyme is linked to this step in the database
22. a (3R)-3-hydroxytetradecanoyl-[acp] => a (2E)-tetradec-2-enoyl-[acp] + H2O (EC 4.2.1.59; RXN-9537)
   no enzyme is linked to this step in the database
23. a (2E)-tetradec-2-enoyl-[acp] + NADPH + H+ => a myristoyl-[acp] + NADP+ (EC 1.3.1.104, 1.3.1.10, 1.3.1.39; RXN-9538)
   no enzyme is linked to this step in the database
24. a myristoyl-[acp] + a malonyl-[acp] + H+ => a 3-oxohexadecanoyl-[acp] + CO2 + a soluble [acyl-carrier protein] (EC 2.3.1.179, 2.3.1.41; RXN-9539)
   no enzyme is linked to this step in the database
25. a 3-oxohexadecanoyl-[acp] + NADPH + H+ => a (3R)-3-hydroxyhexadecanoyl-[acp] + NADP+ (EC 1.1.1.100; RXN-9540)
   no enzyme is linked to this step in the database
26. a (3R)-3-hydroxyhexadecanoyl-[acp] => H2O + a (2E)-hexadec-2-enoyl-[acp] (EC 4.2.1.59; 4.2.1.61-RXN)
   no enzyme is linked to this step in the database
27. a (2E)-hexadec-2-enoyl-[acp] + NADPH + H+ => a palmitoyl-[acp] + NADP+ (EC 1.3.1.104, 1.3.1.10, 1.3.1.39; RXN-9542)
   no enzyme is linked to this step in the database
28. a palmitoyl-[acp] + H2O => palmitate + a soluble [acyl-carrier protein] + H+ (EC 3.1.2.14; RXN-9549)
   enzyme: palmitoyl-[acyl-carrier-protein] hydrolase, encoded by SSPON.03G0003750-1A, SSPON.05G0021110-2P, SSPON.07G0018060-2C, SSPON.05G0021110-3P
29. palmitate + coenzyme A + ATP => palmitoyl-CoA + diphosphate + AMP (EC 6.2.1.3; RXN-9623)
   enzyme: palmitate-CoA ligase, encoded by SSPON.03G0009050-1A, SSPON.03G0009990-1A, SSPON.03G0009050-2B, SSPON.03G0009990-1P, SSPON.03G0009990-2B, SSPON.05G0018550-1A, SSPON.06G0015640-4D, SSPON.05G0019710-1A, SSPON.05G0020530-1A, SSPON.05G0019710-1P, SSPON.05G0018550-2B, SSPON.07G0014120-1A, SSPON.05G0019710-2B, SSPON.05G0020530-2B, SSPON.07G0019220-1A, SSPON.05G0018550-3C, SSPON.05G0019710-3C, SSPON.05G0020530-1T, SSPON.05G0020530-3C, SSPON.05G0019710-2P, SSPON.07G0014120-2B, SSPON.05G0018550-1P, SSPON.07G0014120-3C, SSPON.03G0009990-3C, SSPON.05G0018550-4D, SSPON.05G0019710-4D, SSPON.07G0019220-2C, SSPON.05G0020530-4D, SSPON.07G0014120-4D, SSPON.07G0019220-3D, SSPON.06G0015640-1A, SSPON.08G0014530-1A, SSPON.06G0025510-1B, SSPON.03G0009990-4D, SSPON.06G0025510-2C, SSPON.08G0014530-2D, SSPON.08G0030280-1D, SSPON.04G0017350-1A

Genes (42): SSPON.03G0003750-1A, SSPON.05G0021110-2P, SSPON.07G0018060-2C, SSPON.05G0021110-3P, SSPON.03G0009050-1A, SSPON.03G0009990-1A, SSPON.03G0009050-2B, SSPON.03G0009990-1P, SSPON.03G0009990-2B, SSPON.05G0018550-1A, SSPON.06G0015640-4D, SSPON.05G0019710-1A, SSPON.05G0020530-1A, SSPON.05G0019710-1P, SSPON.05G0018550-2B, SSPON.07G0014120-1A, SSPON.05G0019710-2B, SSPON.05G0020530-2B, SSPON.07G0019220-1A, SSPON.05G0018550-3C, SSPON.05G0019710-3C, SSPON.05G0020530-1T, SSPON.05G0020530-3C, SSPON.05G0019710-2P, SSPON.07G0014120-2B, SSPON.05G0018550-1P, SSPON.07G0014120-3C, SSPON.03G0009990-3C, SSPON.05G0018550-4D, SSPON.05G0019710-4D, SSPON.07G0019220-2C, SSPON.05G0020530-4D, SSPON.07G0014120-4D, SSPON.07G0019220-3D, SSPON.06G0015640-1A, SSPON.08G0014530-1A, SSPON.06G0025510-1B, SSPON.03G0009990-4D, SSPON.06G0025510-2C, SSPON.08G0014530-2D, SSPON.08G0030280-1D, SSPON.04G0017350-1A

Identifier: PWY-8279
Pathway class: Palmitate Biosynthesis
Linked pathways: an acetoacetyl-[acp] -> fatty acid biosynthesis initiation I
Evidence in the reference record: computational
